One subsystem of EMBL GEMs Halomonas smyrnensis AAD6, a genome-scale metabolic model of Halomonas smyrnensis AAD6: 3 reactions.
The model file names no subsystems; reactions are grouped by the subsystem or pathway that their identifiers have in BiGG, VMH, KEGG or MetaCyc, so a group may be only a fragment of its pathway.

reaction | equation | compartment | EC | gene rule | PMID
Galactose 1 phosphate uridylyltransferase | Alpha-D-Galactose 1-phosphate + H+ + UTP <-> Diphosphate + UDPgalactose | cytosol | 2.7.7.64 | - | -
Beta-glucuronidase (tryptophanyl) | H2O + Tryptophanyl-beta-D-glucuronide -> D-Glucuronate + H+ + L-Tryptophan | cytosol | - | - | -
Glucuronosyltransferase (tryptophanyl) | L-Tryptophan + UDP-D-glucuronate <-> UDP + Tryptophanyl-beta-D-glucuronide | cytosol | - | - | -

Subsystem: Galactose metabolism